Organism: Monosporascus ibericus. Proteins placed by automatic annotation (unreviewed entries).

Other members. Genes: DL764_006594 (A0A4Q4T7F8)

Pathway: carnitine biosynthesis (amine and polyamine biosynthesis) in Monosporascus ibericus.
